One subsystem of Cricetulus griseus_GCF_000223135.1.seed (wupeng1998/PEAR), a genome-scale metabolic model of Cricetulus griseus: 15 reactions and 38 genes.
The model file names no subsystems; reactions are grouped by the subsystem or pathway that their identifiers have in BiGG, VMH, KEGG or MetaCyc, so a group may be only a fragment of its pathway.

reaction | equation | compartment | EC | gene rule | PMID
S-Adenosylmethioninamine:putrescine 3-aminopropyltransferase | Putrescine + S-Adenosylmethioninamine → H+ + 5-Methylthioadenosine + Spermidine | cytosol | 2.5.1.16 | XP_007651685.1 | -
S-methyl-5'-thioadenosine:phosphate S-methyl-5-thio-alpha-D-ribosyl-transferase | Phosphate + 5-Methylthioadenosine ⇌ Adenine + methylthioribose-1-phosphate | cytosol | 2.4.2.28 | XP_003508876.1 | -
5-Methylthio-5-deoxy-D-ribose-1-phosphate ketol-isomerase | methylthioribose-1-phosphate ⇌ methylthioribulose-1-phosphate | cytosol | 5.3.1.23 | XP_027292039.1 or XP_003501976.1 | -
S-Methyl-5-thio-D-ribulose-1-phosphate hydro-lyase | methylthioribulose-1-phosphate → H2O + 2,3-diketo5-methylthio-1-phosphopentane | cytosol | 4.2.1.109 | XP_035296934.1 or XP_003497492.1 | -
5-(methylthio)-2,3-dioxopentyl-phosphate phosphohydrolase (isomerizing) | H2O + 2,3-diketo5-methylthio-1-phosphopentane → Phosphate + 1,2-dihydroxy-3-keto-5-methylthiopentene | cytosol | 3.1.3.77 | XP_016835423.1 or XP_027298300.1 or XP_035317411.1 or XP_035317412.1 | -
2,3-diketo-5-methylthiopentyl-1-phosphate keto---enol-isomerase | 2,3-diketo5-methylthio-1-phosphopentane ⇌ 2-Hydroxy-3-keto-5-methylthiopentenyl-1-phosphate | cytosol | 3.1.3.77, 5.3.2.5 | XP_016835423.1 or XP_027298300.1 or XP_035317411.1 or XP_035317412.1 | -
2-hydroxy-5-(methylthio)-3-oxopent-1-enyl phosphate phosphohydrolase | H2O + 2-Hydroxy-3-keto-5-methylthiopentenyl-1-phosphate → Phosphate + 1,2-dihydroxy-3-keto-5-methylthiopentene | cytosol | 3.1.3.77, 3.1.3.87 | XP_016835423.1 or XP_027298300.1 or XP_035317411.1 or XP_035317412.1 | -
O3-acetyl-L-serine:hydrogen-sulfide 2-amino-2-carboxyethyltransferase | H2S + O-Acetyl-L-serine → Acetate + L-Cysteine | cytosol | 2.5.1.47, 2.5.1.65 | XP_035313018.1 or XP_035313017.1 | -
L-Cysteine hydrogen-sulfide-lyase (deaminating; pyruvate-forming) | H2O + L-Cysteine → NH3 + Pyruvate + H+ + H2S | cytosol | 4.1.99.1, 4.4.1.1, 4.4.1.28 | XP_035311033.1 | -
L-Cysteine:2-oxoglutarate aminotransferase | 2-Oxoglutarate + L-Cysteine ⇌ L-Glutamate + Mercaptopyruvate | cytosol | 2.6.1.1, 2.6.1.3 | XP_035293499.1 or XP_035293497.1 or XP_007648841.3 or XP_035293493.1 or XP_035293502.1 or XP_035293500.1 or XP_035293503.1 or XP_035293501.1 or XP_035293494.1 or XP_035293496.1 or XP_003497817.1 or XP_035293498.1 or XP_003515282.2 or XP_035293495.1 | -
ATP:L-methionine S-adenosyltransferase | H2O + ATP + L-Methionine → Phosphate + PPi + S-Adenosyl-L-methionine + H+ | cytosol | 2.5.1.6 | XP_035313774.1 or XP_007644310.1 | -
S-adenosyl-L-methionine:premithramycin-A3' C-methyltransferase | S-Adenosyl-L-methionine → S-Adenosyl-homocysteine + H+ | cytosol | 2.1.1.- | - | -
S-Adenosyl-L-homocysteine hydrolase | H2O + S-Adenosyl-homocysteine ⇌ Homocysteine + Adenosine | cytosol | 3.3.1.1 | XP_003501173.1 or XP_035297398.1 or XP_035316503.1 or XP_007652573.2 or XP_035297397.1 or XP_027241263.1 | -
5-Methyltetrahydrofolate:L-homocysteine S-methyltransferase | Homocysteine + 5-Methyltetrahydrofolate ⇌ L-Methionine + Tetrahydrofolate | cytosol | 2.1.1.13 | XP_007646365.1 or XP_007646366.1 | -
L-methionine:oxidized-thioredoxin S-oxidoreductase | H2O + L-Methionine + trdox ⇌ L-Methionine S-oxide + trdrd | cytosol | 1.8.4.13, 1.8.4.14 | XP_035300064.1 | -

Subsystem: Cysteine and methionine metabolism